EMBL GEMs Fulvivirga imtechensis AK7: Folate Metabolism
Organism: Fulvivirga imtechensis AK7
12 reactions and 9 genes.
The model file names no subsystems; reactions are grouped by the subsystem or pathway that their identifiers have in BiGG, VMH, KEGG or MetaCyc, so a group may be only a fragment of its pathway.

1. Dihydrofolate reductase
   7,8-Dihydrofolate + Nicotinamide adenine dinucleotide phosphate <-> Nicotinamide adenine dinucleotide phosphate - reduced + Folate  (cytosol)
   Genes: WP_009577775.1

2. Formate-tetrahydrofolate ligase, EC 6.3.4.3
   ATP + Formate + 5,6,7,8-Tetrahydrofolate -> 10-Formyltetrahydrofolate + ADP + Phosphate  (cytosol)
   Genes: WP_009582115.1 or WP_009582729.1

3. Methenyltetrahydrofolate cyclohydrolase, EC 3.5.4.9
   H2O + 5,10-Methenyltetrahydrofolate <-> 10-Formyltetrahydrofolate + H+  (cytosol)
   Genes: WP_009582115.1 or WP_009582729.1

4. Glycolaldehyde dehydrogenase, EC 1.2.1.21
   Glycolaldehyde + H2O + Nicotinamide adenine dinucleotide -> Glycolate + 2 H+ + Nicotinamide adenine dinucleotide - reduced  (cytosol)
   Genes: WP_009578444.1

5. 2-amino-4-hydroxy-6-hydroxymethyldihydropteridine diphosphokinase
   ATP + 2 Amino 4 hydroxy 6 hydroxymethyl 7 8 dihydropteridine -> AMP + H+ + 2 Amino 4 hydroxy 6 hydroxymethyl 7 8 dihydropteridine diphosphate  (cytosol)
   Genes: WP_009583688.1

6. Dihydropteroate synthase, EC 2.5.1.15
   4-Aminobenzoate + 2 Amino 4 hydroxy 6 hydroxymethyl 7 8 dihydropteridine diphosphate -> Dihydropteroate + Diphosphate  (cytosol)
   Genes: WP_009581921.1 or WP_009583688.1

7. Methylenetetrahydrofolate dehydrogenase (NADP), EC 1.5.1.5
   5,10-Methylenetetrahydrofolate + Nicotinamide adenine dinucleotide phosphate <-> 5,10-Methenyltetrahydrofolate + Nicotinamide adenine dinucleotide phosphate - reduced  (cytosol)
   Genes: WP_009582115.1

8. Tetrahydrofolate aminomethyltransferase, EC 2.1.2.10
   H2O + 5,10-Methenyltetrahydrofolate -> 5-Formyltetrahydrofolate + H+  (cytosol)
   Genes: WP_040496594.1

9. Aminomethyltransferase, EC 2.1.2.10
   5-Formyltetrahydrofolate + H+ -> H2O + 5,10-Methenyltetrahydrofolate  (cytosol)
   Genes: WP_009579200.1

10. 5 formethyltetrahydrofolate cyclo ligase, EC 6.3.3.2
   5-Formyltetrahydrofolate + ATP -> ADP + 5,10-Methenyltetrahydrofolate + Phosphate  (cytosol)
   Genes: WP_009579200.1

11. Methylenetetrahydrofolate dehydrogenase  NAD, EC 1.5.1.15
   5,10-Methylenetetrahydrofolate + Nicotinamide adenine dinucleotide -> 5,10-Methenyltetrahydrofolate + Nicotinamide adenine dinucleotide - reduced  (cytosol)
   Genes: WP_009582115.1

12. 5 10 methylenetetrahydrofolatereductase  NADPH, EC 1.5.1.20
   2 H+ + 5,10-Methylenetetrahydrofolate + Nicotinamide adenine dinucleotide phosphate - reduced -> 5-Methyltetrahydrofolate + Nicotinamide adenine dinucleotide phosphate  (cytosol)
   Genes: WP_009577572.1